Major pathway of rRNA processing in the nucleolus and cytosol

Organism: Mus musculus
Source: Reactome R-MMU-6791226; GO: rRNA processing (GO:0006364)

Inferred computationally, by protein orthology, from the curated human pathway; names of forms and residue numbers follow that pathway's proteins.

Evidence (PubMed): 21318072, 12068309, 12150911, 25877921, 23973377, 23412654, 22342225, 11862453, 25346433, 21956940

Part of: rRNA processing in the nucleus and cytosol

Steps, following the curated links (steps without a link are placed after those that make their inputs):

Step 1: 30S pre-rRNA is nucleolytically processed at site 1 to yield 21S pre-rRNA
Equation: 30S pre-rRNA:SSU processome → 21S pre-rRNA:SSU processome
Compartment: nucleoplasm
Activated by: RPS13 | FCF1 | RPS7 | RPS14 | RPS9 | RPS15A | RPS2(1-293) [cytosol] | RPS27L | RPS16 | RPS11 | RPS3A (Rps3a1) | RPS5 | RPS6 | RPS23 | RPS27 | UTPA complex | RPS28 | FTSJ3 | NOL11 | NIP7 | RPS24 | RPS8
Where:
  30S pre-rRNA:SSU processome = complex of Ghost homologue of 30S pre-rRNA, SSU Processome
  SSU Processome = complex of U3 snoRNP, NOP14, UTPA complex, KRR1, DHX37, RPS14, BMS1:RCL1, FCF1, UTP14A,C, UTPC complex, UTP3, RPS7, DDX47, Utp11, UTP20, RPS9, RPS6, NOL11, Utp25, DDX52, RPS2(2-293), DCAF13, WDR46, MPP10 complex, NOC4L, DDX49, PDCD11, UTPB complex, EMG1
  U3 snoRNP = complex of NOP58, SNU13, Ghost homologue of U3 snoRNA, RRP9, NOP56, FBL
  UTPA complex = complex of HEATR1, Utp4, UTP15, WDR75, WDR43
  BMS1:RCL1 = complex of BMS1, RCL1
  UTP14A,C = any of UTP14A, Homologues of UTP14C
  Homologues of UTP14C = any of Utp14a, Utp14b
  UTPC complex = complex of NOL6, RRP7A, RRP36
  MPP10 complex = complex of IMP3, IMP4, Mphosph10
  UTPB complex = complex of WDR3, UTP6, TBL3, WDR36, PWP2, UTP18
  21S pre-rRNA:SSU processome = complex of SSU Processome, Ghost homologue of 21S pre-rRNA
Evidence (PubMed): 26237581, 20819938, 22916032, 22195017, 20798176
Followed by: step 2

Step 2: 21S pre-rRNA is nucleolytically processed at site E (site2a) to yield 18SE pre-rRNA
Equation: 21S pre-rRNA:SSU processome → 18SE pre-rRNA:SSU processome
Compartment: nucleoplasm
Catalysed by: EXOSC10:C1D:MPHOSPH6:SKIV2L2:Exosome, 3'-5'-RNA exonuclease activity (active unit: Exosc10) (EC 3.1.13)
Activated by: Exosc10 | EXOSC5 | SKIV2L2 (Mtrex)
Where:
  18SE pre-rRNA:SSU processome = complex of SSU Processome, Ghost homologue of 18SE pre-rRNA
  EXOSC10:C1D:MPHOSPH6:SKIV2L2:Exosome = complex of Exosome core complex, SKIV2L2 (Mtrex), EXOSC10:C1D:MPHOSPH6
  Exosome core complex = complex of EXOSC6, EXOSC2, EXOSC7, EXOSC4, EXOSC5, EXOSC1, EXOSC3, EXOSC9, EXOSC8(2-276)
  EXOSC10:C1D:MPHOSPH6 = complex of Exosc10, Mphosph6, C1D
Evidence (PubMed): 23439679, 23482395, 20805244
Followed by: step 3

Step 3: 18SE pre-rRNA in pre-40S particles is nucleolytically processed during translocation from the nucleus to the cytosol
Equation: 18SE pre-40S particle [nucleoplasm] + RIOK3 [cytosol] → NOB1 [cytosol] + CSNK1E [cytosol] + 40S ribosomal complex [cytosol] + PNO1 [cytosol] + Csnk1d [cytosol] + LTV1 [cytosol] + TSR1 [cytosol] + RIOK2 [cytosol] + RIOK3 [cytosol] + BYSL [cytosol] + RIOK1 [cytosol]
Catalysed by: NOB1 [cytosol], RNA endonuclease activity
Activated by: Bud23 [nucleoplasm] | CSNK1E [cytosol] | Csnk1d [cytosol]
Where:
  18SE pre-40S particle = complex of LTV1, Csnk1d, RPS24, RPS15, RPP14, RPS5, RPS3, RPP30, RPP25, RPP21, RPS20, CSNK1E, RPS4X, RPS11, RPS14, RPS26, FAU, RPS8, RPS7, RPS25, RIOK1, RPS17, RPS16, RPS10, RPS18, TSR1, RPS9, RPS6, RPS27,RPS27L, BYSL, NOB1, RIOK2, RPS28, Uba52(77-156), RPSA, RPS2(2-293), RPS13, PNO1, RPS21, RPP38, RPS23, RPS12, Ghost homologue of 18SE pre-rRNA, RPS15A, RPS3A (Rps3a1), RPS19, RPP40, RPS29
  RPS27,RPS27L = any of RPS27, RPS27L
  40S ribosomal complex = complex of RPS26, Rps25, Rps11, RPS16, Rps10, Rps5, Rps12, RPS19, Rps18, RPS17, RPS15A, Rps21, RPS9, RPS4X, Uba52(77-156), RPS2(1-293), RPS13, RPS3A (Rps3a1), RPS14, RPS29, Rps3, Rps28, Rps6, Rps7, RPS27,RPS27L, Rps8, Rpsa, FAU, Rps20, Rps24, Rps15, RPS23, Ghost homologue of 18S rRNA
Evidence (PubMed): 16037817, 19564402, 21097556, 23482395, 24424021, 22072790, 25525153, 19801658, 20805244

Step 4: 32S pre-rRNA is nucleolytically processed at site 4 (4a) to yield 12S pre-rRNA and 28S rRNA
Equation: 32S pre-rRNA:Rix1:LAS1L:NOL9:SENP3 → 28S rRNA:12S pre-rRNA:Rix1:LAS1L:NOL9:SENP3:PeBoW
Compartment: nucleoplasm
Activated by: LAS1L | PeBoW complex | GNL3:EBNA1BP2:DDX21:PES1 | NOL9
Where:
  32S pre-rRNA:Rix1:LAS1L:NOL9:SENP3 = complex of LAS1L, Rix1 complex, NOL9, Ghost homologue of 32S pre-rRNA, PeBoW complex, SENP3
  Rix1 complex = complex of TEX10, PELP1, WDR18
  PeBoW complex = complex of WDR12, PES1, BOP1
  28S rRNA:12S pre-rRNA:Rix1:LAS1L:NOL9:SENP3:PeBoW = complex of LAS1L, Rix1 complex, NOL9, SENP3, Ghost homologue of 12S pre-rRNA, Ghost homologue of 28S rRNA
  GNL3:EBNA1BP2:DDX21:PES1 = complex of PES1, GNL3, DDX21, Ebna1bp2
Evidence (PubMed): 17189298, 22190735, 21063389, 16043514, 17353269, 16738141, 19106111
Followed by: step 5

Step 5: 12S pre-rRNA is nucleolytically processed to yield 5.8S rRNA
Equation: 28S rRNA:12S pre-rRNA:Rix1:LAS1L:NOL9:SENP3:PeBoW [nucleoplasm] → 60S ribosomal complex [cytosol]
Activated by: C1D [nucleoplasm] | ERI1 [nucleoplasm] | Exosc10 [nucleoplasm] | SKIV2L2 (Mtrex) [nucleoplasm] | Mphosph6 [nucleoplasm] | Isg20l2 [nucleoplasm] | DIS3 [nucleoplasm]
Where:
  60S ribosomal complex = complex of Rpl28, RPL34, Rpl12, Rpl9, Rpl24, RPL32, RPL36A,RPL36AL, Ghost homologue of 5.8S rRNA, Rpl26, Rpl19, RPL7, RPL37A, Rplp2, Ghost homologue of RPL41, RPL35, RPL37, RPL14, Rpl11, Ghost homologue of RPL7A, RPL15, Rplp0, RPL22,RPL22L1, RPL8, A0A140T8U4, Rpl18a, Rpl13, RPL3,RPL3L, Rplp1, Ghost homologue of 5S rRNA, Ghost homologue of 28S rRNA, Rpl35a, Gm6133, Rpl10a, RPL18, Rpl13a, Rpl5, Rpl30, RPL29, RPL38, Ubb(77-128), RPL10,RPL10L, RPL21, RPL27A(2-148), RPL6, Rpl31, RPL39,RPL39L, RPL4, Rpl23, Rpl23a, Rpl27
  RPL36A,RPL36AL = any of RPL36A, Homologues of RPL36AL
  Homologues of RPL36AL = any of Gm6525, A0A2I3BPG9, Rpl36a
  RPL22,RPL22L1 = any of RPL22, Rpl22l1
  RPL3,RPL3L = any of RPL3, RPL3L
  RPL10,RPL10L = any of RPL10, Rpl10l
  RPL39,RPL39L = any of RPL39, RPL39L
Evidence (PubMed): 20531386, 17412707, 18065403, 18438418

Step 6: 47S pre-rRNA is nucleolytically processed at A' (01,A1), site A0, and site 02 (site 6) to yield 45S pre-rRNA
Equation: 47S pre-rRNA:SSU processome → 45S pre-rRNA:SSU processome
Compartment: nucleoplasm
Catalysed by: XRN2, 5'-3' RNA exonuclease activity (EC 3.1.13)
Activated by: UTPA complex | UTP18 | UTPC complex | NCL (Nucleolin) | NOL11 | SKIV2L2 (Mtrex)
Where:
  47S pre-rRNA:SSU processome = complex of SSU Processome, Ghost homologue of nascent pre-rRNA transcript
  45S pre-rRNA:SSU processome = complex of SSU Processome, Ghost homologue of 45S pre-rRNA
Evidence (PubMed): 24550520, 22916032, 21036871, 20038530, 12068309, 23439679, 20056613, 2388630, 9482744, 11922599, 19332556

Members (176): A0A140T8U4, A0A2I3BPG9, Bms1, Bop1, Bud23, Bysl, C1d, Csnk1d, Csnk1e, Dcaf13, Ddx21, Ddx47, Ddx49, Ddx52, Dhx37, Dis3, Ebna1bp2, Emg1, Eri1, Exosc1, Exosc10, Exosc2, Exosc3, Exosc4, Exosc5, Exosc6, Exosc7, Exosc8, Exosc9, Fau, Fbl, Fcf1, Ftsj3, Gm6133, Gm6525, Gnl3, Heatr1, Imp3, Imp4, Isg20l2, Krr1, Las1l, Ltv1, Mphosph10, Mphosph6, Mtrex, Nip7, Nob1, Noc4l, Nol11, Nol6, Nol9, Nop14, Nop56, Nop58, Nucleolin, Pdcd11, Pelp1, Pes1, Pno1, Pwp2, Rcl1, Riok1, Riok2, Riok3, Rpl10, Rpl10a, Rpl10l, Rpl11, Rpl12, Rpl13, Rpl13a, Rpl14, Rpl15, Rpl18, Rpl18a, Rpl19, Rpl21, Rpl22, Rpl22l1, Rpl23, Rpl23a, Rpl24, Rpl26, Rpl27, Rpl27a, Rpl28, Rpl29, Rpl3, Rpl30, Rpl31, Rpl32, Rpl34, Rpl35, Rpl35a, Rpl36a, Rpl37, Rpl37a, Rpl38, Rpl39, Rpl39l, Rpl3l, Rpl4, Rpl5, Rpl6, Rpl7, Rpl8, Rpl9, Rplp0, Rplp1, Rplp2, Rpp14, Rpp21, Rpp25, Rpp30, Rpp38, Rpp40, Rps10, Rps11, Rps12, Rps13, Rps14, Rps15, Rps15a, Rps16, Rps17, Rps18, Rps19, Rps2, Rps20, Rps21, Rps23, Rps24, Rps25, Rps26, Rps27, Rps27l, Rps28, Rps29, Rps3, Rps3a1, Rps4x, Rps5, Rps6, Rps7, Rps8, Rps9, Rpsa, Rrp36, Rrp7a, Rrp9, Senp3, Snu13, Tbl3, Tex10, Tsr1, Uba52, Ubb, Utp11, Utp14a, Utp14b, Utp15, Utp18, Utp20, Utp25, Utp3, Utp4, Utp6, Wdr12, Wdr18, Wdr3, Wdr36, Wdr43, Wdr46, Wdr75, Xrn2